A KEGG organism pathway
Organism: Xanthomonas tesorieronis (Prokaryotes > Bacteria > other Gammaproteobacteria > Xanthomonas)
The steps and any description are KEGG's general ones. This genome's genes are matched to them by orthology.
Only part of this genome's gene assignments is listed here.

Reaction sequence 1 (genes listed for only part of it):
1. D-Glucose 1-phosphate => ADP-glucose. Reaction R00948.
2. ADP-glucose => Amylose. ADP-glucose + Amylose <=> ADP + Amylose (R02421, EC 2.4.1.21). Catalysed by starch synthase: glgA (AB3X08_03540).
3. Amylose => Starch. Reaction R02110.
4. Starch => Maltodextrin. Starch + n H2O <=> (n+1) Maltodextrin (R11261, EC 3.2.1.68). Catalysed by isoamylase: glgX (AB3X08_03510), glgX (AB3X08_12460).
5. Maltodextrin <=> 1-alpha-D-[(1->4)-alpha-D-Glucosyl](n-1)-alpha-D-glucopyranoside (R01824, EC 5.4.99.15). Catalysed by (1->4)-alpha-D-glucan 1-alpha-D-glucosylmutase: treY (AB3X08_03520).
6. 1-alpha-D-[(1->4)-alpha-D-Glucosyl](n-1)-alpha-D-glucopyranoside => alpha,alpha-Trehalose. 1-alpha-D-[(1->4)-alpha-D-Glucosyl](n-1)-alpha-D-glucopyranoside + H2O <=> alpha,alpha-Trehalose + Maltodextrin (R11256, EC 3.2.1.141). Catalysed by maltooligosyltrehalose trehalohydrolase: treZ (AB3X08_03530).

Further reactions:
* D-Glucose 1-phosphate => UDP-glucose. UTP + D-Glucose 1-phosphate <=> Diphosphate + UDP-glucose (R00289, EC 2.7.7.9). Catalysed by UTP--glucose-1-phosphate uridylyltransferase: galU (AB3X08_10560).
* Starch => D-Glucose 1-phosphate. Starch + Orthophosphate <=> Amylose + D-Glucose 1-phosphate (R02111, EC 2.4.1.1). Catalysed by 4-alpha-glucanotransferase: malQ (AB3X08_03525).
* alpha,alpha-Trehalose => D-Glucose. alpha,alpha-Trehalose + H2O <=> 2 D-Glucose (R00010, EC 3.2.1.28). Catalysed by alpha,alpha-trehalase: treA (AB3X08_19340).
* D-Glucose 6-phosphate <=> D-Fructose 6-phosphate (R00771, EC 5.3.1.9). Catalysed by glucose-6-phosphate isomerase: pgi (AB3X08_12270).
* alpha,alpha'-Trehalose 6-phosphate => alpha,alpha-Trehalose. alpha,alpha'-Trehalose 6-phosphate + H2O <=> alpha,alpha-Trehalose + Orthophosphate (R02778, EC 3.1.3.12). Catalysed by trehalose 6-phosphate phosphatase: otsB (AB3X08_05830).
* Cellobiose => D-Glucose. Cellobiose + H2O <=> 2 D-Glucose (R00306, EC 3.2.1.21). Catalysed by beta-glucosidase: AB3X08_15845.
* Cellulose => Cellodextrin. Cellulose + H2O <=> Cellulose + Cellodextrin (R11307, EC 3.2.1.4). Catalysed by endoglucanase: AB3X08_13695.
* Cellodextrin => Cellobiose + D-Glucose. Cellodextrin + (n-2) H2O <=> (n-2) D-Glucose + Cellobiose (R02887, EC 3.2.1.21). Catalysed by beta-glucosidase: AB3X08_15845.
* Cellodextrin <=> Cellobiose (R11308, EC 3.2.1.4). Catalysed by endoglucanase: AB3X08_13695.
* Starch <=> Dextrin + Maltose (R02112, EC 3.2.1.1). Catalysed by maltose alpha-D-glucosyltransferase / alpha-amylase: treS (AB3X08_03080).
* Maltose <=> alpha,alpha-Trehalose (R01557, EC 5.4.99.16). Catalysed by maltose alpha-D-glucosyltransferase / alpha-amylase: treS.
* Maltose => D-Glucose + Amylose. Amylose + n D-Glucose <=> n Maltose (R05196, EC 2.4.1.25). Catalysed by 4-alpha-glucanotransferase: malQ.
* Maltodextrin => Maltose. Maltodextrin + H2O <=> Maltose (R11262, EC 3.2.1.1). Catalysed by maltose alpha-D-glucosyltransferase / alpha-amylase: treS.
* UDP-glucose => Cellulose. UDP-glucose + Cellulose <=> UDP + Cellulose (R02889, EC 2.4.1.12). Catalysed by cellulose synthase (UDP-forming): bcsA (AB3X08_18295).
* beta-D-Glucoside => D-Glucose. beta-D-Glucoside + H2O <=> D-Glucose + ROH (R03527, EC 3.2.1.21). Catalysed by beta-glucosidase: AB3X08_15845.

Name of this pathway: Starch and sucrose metabolism - Xanthomonas tesorieronis
KEGG pathway xts00500
Class: Metabolism > Carbohydrate metabolism
